L-lysine biosynthesis via DAP pathway in Streptomyces paromomycinus

Class: Amino-acid biosynthesis. Proteins placed by automatic annotation (unreviewed entries).

Sub-pathway: (S)-tetrahydrodipicolinate from L-aspartate
Step 1 of 4: aspartate kinase (EC 2.7.2.4). Genes: GKJPGBOP_03806 (A0A401W461), lysC (GKJPGBOP_05761, A0A401W9J9)
  L-aspartate + ATP = 4-phospho-L-aspartate + ADP [RHEA:23776]
Step 2 of 4: aspartate-semialdehyde dehydrogenase (EC 1.2.1.11). Genes: asd_1 (GKJPGBOP_03805, A0A401W483), asd_2 (GKJPGBOP_05518, A0A401W8Z5)
  L-aspartate 4-semialdehyde + phosphate + NADP(+) = 4-phospho-L-aspartate + NADPH + H(+) [RHEA:24284]
Step 3 of 4: 4-hydroxy-tetrahydrodipicolinate synthase (EC 4.3.3.7). Genes: dapA2 (GKJPGBOP_02267, A0A401VZT5), dapA1 (GKJPGBOP_06441, A0A401WBQ4)
  L-aspartate 4-semialdehyde + pyruvate = (2S,4S)-4-hydroxy-2,3,4,5-tetrahydrodipicolinate + H2O + H(+) [RHEA:34171]
Step 4 of 4: 4-hydroxy-tetrahydrodipicolinate reductase (EC 1.17.1.8). Genes: dapB (GKJPGBOP_02272, A0A401VZU8)
  (S)-2,3,4,5-tetrahydrodipicolinate + NAD(+) + H2O = (2S,4S)-4-hydroxy-2,3,4,5-tetrahydrodipicolinate + NADH + H(+) [RHEA:35323]
  (S)-2,3,4,5-tetrahydrodipicolinate + NADP(+) + H2O = (2S,4S)-4-hydroxy-2,3,4,5-tetrahydrodipicolinate + NADPH + H(+) [RHEA:35331]

Sub-pathway: LL-2,6-diaminopimelate from (S)-tetrahydrodipicolinate (succinylase route)
Step 1 of 3: 2,3,4,5-tetrahydropyridine-2,6-dicarboxylate N-succinyltransferase (EC 2.3.1.117). Genes: dapD (GKJPGBOP_06430, A0A401WBN2)
  (S)-2,3,4,5-tetrahydrodipicolinate + succinyl-CoA + H2O = (S)-2-succinylamino-6-oxoheptanedioate + CoA [RHEA:17325]
Step 3 of 3: succinyl-diaminopimelate desuccinylase (EC 3.5.1.18). Genes: GKJPGBOP_07429 (A0A401WE67)
  N-succinyl-(2S,6S)-2,6-diaminopimelate + H2O = (2S,6S)-2,6-diaminopimelate + succinate [RHEA:22608]

Sub-pathway: DL-2,6-diaminopimelate from LL-2,6-diaminopimelate
Step 1 of 1: diaminopimelate epimerase (EC 5.1.1.7). Genes: dapF_1 (GKJPGBOP_02205, A0A401VZT7), dapF_2 (GKJPGBOP_08206, A0A401WGJ4)
  (2S,6S)-2,6-diaminopimelate = meso-2,6-diaminopimelate [RHEA:15393]

Sub-pathway: L-lysine from DL-2,6-diaminopimelate
Step 1 of 1: diaminopimelate decarboxylase (EC 4.1.1.20). Genes: lysA_1 (GKJPGBOP_02684, A0A401W100), lysA_2 (GKJPGBOP_04021, A0A401W4Y8)
  meso-2,6-diaminopimelate + H(+) = L-lysine + CO2 [RHEA:15101]
